Glyoxylate cycle in Streptomyces gardneri

Class: Carbohydrate metabolism. Proteins placed by automatic annotation (unreviewed entries).

Sub-pathway: (S)-malate from isocitrate
Step 2 of 2: malate synthase (EC 2.3.3.9). Genes: SGA01_10920 (A0A4Y3RFK5), aceB (SGA01_36290, A0A4Y3RL34)
  glyoxylate + acetyl-CoA + H2O = (S)-malate + CoA + H(+) [RHEA:18181]
